One subsystem of EMBL GEMs Paenibacillus terrigena DSM 21567, a genome-scale metabolic model of Paenibacillus terrigena DSM 21567: 109 reactions and 52 genes.
The model file names no subsystems; reactions are grouped by the subsystem or pathway that their identifiers have in BiGG, VMH, KEGG or MetaCyc, so a group may be only a fragment of its pathway.

- Acetoacetyl-ACP + H+ + NADPH <-> (3R)-3-Hydroxyacyl-[acyl-carrier protein] + NADP+ in the cytosol. 3-oxoacyl-[acyl-carrier-protein] reductase (n-C4:0) (EC 1.1.1.100), encoded by WP_018755452.1 or WP_018755738.1 or WP_018755924.1 or WP_018757910.1 or WP_018759568.1.
- (3R)-3-Hydroxyacyl-[acyl-carrier protein] -> But-2-enoyl-[acyl-carrier protein] + H2O in the cytosol. 3-hydroxyacyl-[acyl-carrier-protein] dehydratase (n-C4:0) (EC 4.2.1.58), no gene assigned.
- But-2-enoyl-[acyl-carrier protein] + H+ + NADH -> Butyryl-ACP (n-C4:0ACP) + NAD+ in the cytosol. Enoyl-[acyl-carrier-protein] reductase (NADH) (n-C4:0) (EC 2.3.1.-), no gene assigned.
- Butyryl-ACP (n-C4:0ACP) + H+ + Malonyl-[acyl-carrier protein] -> 3-Oxohexanoyl-[acyl-carrier protein] + Acyl carrier protein + CO2 in the cytosol. 3-oxoacyl-[acyl-carrier-protein] synthase (n-C6:0) (EC 2.3.1.86), encoded by WP_018757767.1 or WP_018757771.1.
- 3-Oxohexanoyl-[acyl-carrier protein] + H+ + NADPH <-> (R)-3-Hydroxyhexanoyl-[acyl-carrier protein] + NADP+ in the cytosol. 3-oxoacyl-[acyl-carrier-protein] reductase (n-C6:0) (EC 2.3.1.86), encoded by WP_018755452.1 or WP_018755738.1 or WP_018755924.1 or WP_018757910.1 or WP_018759568.1.
- (R)-3-Hydroxyhexanoyl-[acyl-carrier protein] -> H2O + Trans-Hex-2-enoyl-[acyl-carrier protein] in the cytosol. 3-hydroxyacyl-[acyl-carrier-protein] dehydratase (n-C6:0) (EC 4.2.1.59), no gene assigned.
- H+ + NADH + Trans-Hex-2-enoyl-[acyl-carrier protein] -> Hexanoyl-ACP (n-C6:0ACP) + NAD+ in the cytosol. Enoyl-[acyl-carrier-protein] reductase (NADH) (n-C6:0) (EC 2.3.1.-), no gene assigned.
- H+ + Hexanoyl-ACP (n-C6:0ACP) + Malonyl-[acyl-carrier protein] -> 3-Oxooctanoyl-[acyl-carrier protein] + Acyl carrier protein + CO2 in the cytosol. 3-oxoacyl-[acyl-carrier-protein] synthase (n-C8:0) (EC 2.3.1.86), encoded by WP_018757767.1 or WP_018757771.1.
- 3-Oxooctanoyl-[acyl-carrier protein] + H+ + NADPH <-> (R)-3-Hydroxyoctanoyl-[acyl-carrier protein] + NADP+ in the cytosol. 3-oxoacyl-[acyl-carrier-protein] reductase (n-C8:0) (EC 2.3.1.86), encoded by WP_018755452.1 or WP_018755738.1 or WP_018755924.1 or WP_018757910.1 or WP_018759568.1.
- (R)-3-Hydroxyoctanoyl-[acyl-carrier protein] -> H2O + Trans-Oct-2-enoyl-[acyl-carrier protein] in the cytosol. 3-hydroxyacyl-[acyl-carrier-protein] dehydratase (n-C8:0) (EC 4.2.1.59), no gene assigned.
- H+ + NADPH + Trans-Oct-2-enoyl-[acyl-carrier protein] -> NADP+ + Octanoyl-ACP (n-C8:0ACP) in the cytosol. Enoyl-[acyl-carrier-protein] reductase (NADPH) (n-C8:0) (EC 2.3.1.86), no gene assigned.
- H+ + Malonyl-[acyl-carrier protein] + Octanoyl-ACP (n-C8:0ACP) -> 3-Oxodecanoyl-[acyl-carrier protein] + Acyl carrier protein + CO2 in the cytosol. 3-oxoacyl-[acyl-carrier-protein] synthase (n-C10:0) (EC 2.3.1.86), encoded by WP_018757767.1 or WP_018757771.1.
- 3-Oxodecanoyl-[acyl-carrier protein] + H+ + NADPH <-> (R)-3-Hydroxydecanoyl-[acyl-carrier protein] + NADP+ in the cytosol. 3-oxoacyl-[acyl-carrier-protein] reductase (n-C10:0) (EC 2.3.1.86), encoded by WP_018755452.1 or WP_018755738.1 or WP_018755924.1 or WP_018757910.1 or WP_018759568.1.
- (R)-3-Hydroxydecanoyl-[acyl-carrier protein] -> H2O + Trans-Dec-2-enoyl-[acyl-carrier protein] in the cytosol. 3-hydroxyacyl-[acyl-carrier-protein] dehydratase (n-C10:0) (EC 4.2.1.59), no gene assigned.
- Trans-Dec-2-enoyl-[acyl-carrier protein] <-> Cis-dec-3-enoyl-[acyl-carrier protein] (n-C10:1) in the cytosol. Trans-2-decenoyl-ACP isomerase, no gene assigned.
- Cis-dec-3-enoyl-[acyl-carrier protein] (n-C10:1) + H+ + Malonyl-[acyl-carrier protein] -> 3-oxo-cis-dodec-5-enoyl-[acyl-carrier protein] + Acyl carrier protein + CO2 in the cytosol. 3-oxoacyl-[acyl-carrier-protein] synthase (n-C12:1) (EC 2.3.1.41), encoded by WP_018757767.1 or WP_018757771.1.
- 3-oxo-cis-dodec-5-enoyl-[acyl-carrier protein] + H+ + NADPH -> (R)-3-hydroxy-cis-dodec-5-enoyl-[acyl-carrier protein] + NADP+ in the cytosol. 3-oxoacyl-[acyl-carrier-protein] reductase (n-C12:1) (EC 1.1.1.100), encoded by WP_018755452.1 or WP_018755738.1 or WP_018755924.1 or WP_018757910.1 or WP_018759568.1.
- (R)-3-hydroxy-cis-dodec-5-enoyl-[acyl-carrier protein] -> H2O + Trans-3-cis-5-dodecenoyl-[acyl-carrier protein] in the cytosol. 3-hydroxyacyl-[acyl-carrier-protein] dehydratase (n-C12:1) (EC 4.2.1.61), no gene assigned.
- H+ + NADPH + Trans-3-cis-5-dodecenoyl-[acyl-carrier protein] -> Cis-dodec-5-enoyl-[acyl-carrier protein] (n-C12:1) + NADP+ in the cytosol. Enoyl-[acyl-carrier-protein] reductase (NADPH) (n-C12:1) (EC 1.3.1.10), no gene assigned.
- Cis-dodec-5-enoyl-[acyl-carrier protein] (n-C12:1) + H+ + Malonyl-[acyl-carrier protein] -> 3-oxo-cis-myristol-7-eoyl-[acyl-carrier protein] + Acyl carrier protein + CO2 in the cytosol. 3-oxoacyl-[acyl-carrier-protein] synthase (n-C14:1) (EC 2.3.1.41), encoded by WP_018757767.1 or WP_018757771.1.
- 3-oxo-cis-myristol-7-eoyl-[acyl-carrier protein] + H+ + NADPH -> (R)-3-hydroxy-cis-myristol-7-eoyl-[acyl-carrier protein] + NADP+ in the cytosol. 3-oxoacyl-[acyl-carrier-protein] reductase (n-C14:1) (EC 1.1.1.100), encoded by WP_018755452.1 or WP_018755738.1 or WP_018755924.1 or WP_018757910.1 or WP_018759568.1.
- (R)-3-hydroxy-cis-myristol-7-eoyl-[acyl-carrier protein] -> H2O + Trans-3-cis-7-myristoleoyl-[acyl-carrier protein] in the cytosol. 3-hydroxyacyl-[acyl-carrier-protein] dehydratase (n-C14:1) (EC 4.2.1.61), no gene assigned.
- H+ + NADH + Trans-3-cis-7-myristoleoyl-[acyl-carrier protein] -> NAD+ + Cis-tetradec-7-enoyl-[acyl-carrier protein] (n-C14:1) in the cytosol. Enoyl-[acyl-carrier-protein] reductase (NADH) (n-C14:1) (EC 1.3.1.9), no gene assigned.
- H+ + Malonyl-[acyl-carrier protein] + Cis-tetradec-7-enoyl-[acyl-carrier protein] (n-C14:1) -> 3-oxo-cis-palm-9-eoyl-[acyl-carrier protein] + Acyl carrier protein + CO2 in the cytosol. 3-oxoacyl-[acyl-carrier-protein] synthase (n-C16:1) (EC 2.3.1.41), encoded by WP_018757767.1 or WP_018757771.1.
- 3-oxo-cis-palm-9-eoyl-[acyl-carrier protein] + H+ + NADPH -> (R)-3-hydroxy-cis-palm-9-eoyl-[acyl-carrier protein] + NADP+ in the cytosol. 3-oxoacyl-[acyl-carrier-protein] reductase (n-C16:1) (EC 1.1.1.100), encoded by WP_018755452.1 or WP_018755738.1 or WP_018755924.1 or WP_018757910.1 or WP_018759568.1.
- (R)-3-hydroxy-cis-palm-9-eoyl-[acyl-carrier protein] -> H2O + Trans-3-cis-9-palmitoleoyl-[acyl-carrier protein] in the cytosol. 3-hydroxyacyl-[acyl-carrier-protein] dehydratase (n-C16:1) (EC 4.2.1.61), no gene assigned.
- H+ + NADH + Trans-3-cis-9-palmitoleoyl-[acyl-carrier protein] -> Cis-hexadec-9-enoyl-[acyl-carrier protein] (n-C16:1) + NAD+ in the cytosol. Enoyl-[acyl-carrier-protein] reductase (NADH) (n-C16:1) (EC 1.3.1.9), no gene assigned.
- H+ + Cis-hexadec-9-enoyl-[acyl-carrier protein] (n-C16:1) + Malonyl-[acyl-carrier protein] -> 3-oxo-cis-vacc-11-enoyl-[acyl-carrier protein] + Acyl carrier protein + CO2 in the cytosol. 3-oxoacyl-[acyl-carrier-protein] synthase (n-C18:1) (EC 2.3.1.179), encoded by WP_018757767.1 or WP_018757771.1.
- 3-oxo-cis-vacc-11-enoyl-[acyl-carrier protein] + H+ + NADPH -> (R)-3-hydroxy-cis-vacc-11-enoyl-[acyl-carrier protein] + NADP+ in the cytosol. 3-oxoacyl-[acyl-carrier-protein] reductase (n-C18:1) (EC 1.1.1.100), encoded by WP_018755452.1 or WP_018755738.1 or WP_018755924.1 or WP_018757910.1 or WP_018759568.1.
- (R)-3-hydroxy-cis-vacc-11-enoyl-[acyl-carrier protein] -> H2O + Trans-3-cis-11-vacceoyl-[acyl-carrier protein] in the cytosol. 3-hydroxyacyl-[acyl-carrier-protein] dehydratase (n-C18:1) (EC 4.2.1.61), no gene assigned.
- H+ + NADH + Trans-3-cis-11-vacceoyl-[acyl-carrier protein] -> NAD+ + Cis-octadec-11-enoyl-[acyl-carrier protein] (n-C18:1) in the cytosol. Enoyl-[acyl-carrier-protein] reductase (NADH) (n-C18:1) (EC 1.3.1.9), no gene assigned.
- Acyl carrier protein + ATP + Tetradecanoate (n-C14:0) -> AMP + Myristoyl-ACP (n-C14:0ACP) + Diphosphate in the cytosol. Acyl-[acyl-carrier-protein] synthetase (n-C14:0) (EC 6.2.1.20), encoded by WP_026263720.1.
- H+ + Malonyl-[acyl-carrier protein] + Myristoyl-ACP (n-C14:0ACP) -> 3-Oxohexadecanoyl-[acyl-carrier protein] + Acyl carrier protein + CO2 in the cytosol. 3-oxoacyl-[acyl-carrier-protein] synthase (n-C16:0) (EC 2.3.1.86), encoded by WP_018757767.1 or WP_018757771.1.
- 3-Oxohexadecanoyl-[acyl-carrier protein] + H+ + NADPH <-> R-3-hydroxypalmitoyl-[acyl-carrier protein] + NADP+ in the cytosol. 3-oxoacyl-[acyl-carrier-protein] reductase (n-C16:0) (EC 2.3.1.86), encoded by WP_018755452.1 or WP_018755738.1 or WP_018755924.1 or WP_018757910.1 or WP_018759568.1.
- R-3-hydroxypalmitoyl-[acyl-carrier protein] -> H2O + Trans-Hexadec-2-enoyl-[acyl-carrier protein] in the cytosol. 3-hydroxyacyl-[acyl-carrier-protein] dehydratase (n-C16:0) (EC 4.2.1.59), no gene assigned.
- H+ + NADH + Trans-Hexadec-2-enoyl-[acyl-carrier protein] -> NAD+ + Palmitoyl-ACP (n-C16:0ACP) in the cytosol. Enoyl-[acyl-carrier-protein] reductase (NADH) (n-C16:0) (EC 1.3.1.9), no gene assigned.
- H+ + Malonyl-[acyl-carrier protein] + Palmitoyl-ACP (n-C16:0ACP) -> 3-Oxooctadecanoyl-[acyl-carrier protein] + Acyl carrier protein + CO2 in the cytosol. 3-oxoacyl-[acyl-carrier-protein] synthase (n-C18:0) (EC 2.3.1.41), encoded by WP_018757767.1 or WP_018757771.1.
- 3-Oxooctadecanoyl-[acyl-carrier protein] + H+ + NADPH <-> (R)-3-Hydroxyoctadecanoyl-[acyl-carrier protein] + NADP+ in the cytosol. 3-oxoacyl-[acyl-carrier-protein] reductase (n-C18:0) (EC 1.1.1.100), encoded by WP_018755452.1 or WP_018755738.1 or WP_018755924.1 or WP_018757910.1 or WP_018759568.1.
- (R)-3-Hydroxyoctadecanoyl-[acyl-carrier protein] -> H2O + Trans-octadec-2-enoyl-[acyl-carrier protein] in the cytosol. 3-hydroxyacyl-[acyl-carrier-protein] dehydratase (n-C18:0) (EC 4.2.1.61), no gene assigned.
- H+ + NADH + Trans-octadec-2-enoyl-[acyl-carrier protein] -> NAD+ + Octadecanoyl-ACP (n-C18:0ACP) in the cytosol. Enoyl-[acyl-carrier-protein] reductase (NADH) (n-C18:0) (EC 1.3.1.9), no gene assigned.
- Acyl carrier protein + ATP + Tetradecenoate (n-C14:1) -> AMP + Diphosphate + Cis-tetradec-7-enoyl-[acyl-carrier protein] (n-C14:1) in the cytosol. Acyl-[acyl-carrier-protein] synthetase  (n-C14:1) (EC 6.2.1.20), encoded by WP_026263720.1.
- Acyl carrier protein + ATP + Hexadecanoate (n-C16:0) -> AMP + Palmitoyl-ACP (n-C16:0ACP) + Diphosphate in the cytosol. Acyl-[acyl-carrier-protein] synthetase  (n-C16:0) (EC 6.2.1.20), encoded by WP_026263720.1.
- Acyl carrier protein + ATP + Hexadecenoate (n-C16:1) -> AMP + Cis-hexadec-9-enoyl-[acyl-carrier protein] (n-C16:1) + Diphosphate in the cytosol. Acyl-[acyl-carrier-protein] synthetase  (n-C16:1), encoded by WP_026263720.1.
- Acyl carrier protein + ATP + Octadecenoate (n-C18:1) -> AMP + Cis-octadec-11-enoyl-[acyl-carrier protein] (n-C18:1) + Diphosphate in the cytosol. Acyl-[acyl-carrier-protein] synthetase  (n-C18:1), encoded by WP_026263720.1.
- Acyl carrier protein + ATP + Octadecanoate (n-C18:0) -> AMP + Octadecanoyl-ACP (n-C18:0ACP) + Diphosphate in the cytosol. Acyl-[acyl-carrier-protein] synthetase  (n-C18:0) (EC 6.2.1.20), encoded by WP_026263720.1.
- Acyl carrier protein + ATP + Dodecanoate (n-C12:0) -> AMP + Dodecanoyl-ACP (n-C12:0ACP) + Diphosphate in the cytosol. Acyl-[acyl-carrier-protein] synthetase  (n-C12:0) (EC 6.2.1.), encoded by WP_026263720.1.
- Dodecanoyl-ACP (n-C12:0ACP) + H+ + Malonyl-[acyl-carrier protein] -> 3-Oxotetradecanoyl-[acyl-carrier protein] + Acyl carrier protein + CO2 in the cytosol. 3-oxoacyl-[acyl-carrier-protein] synthase (n-C14:0) (EC 2.3.1.86), encoded by WP_018757767.1 or WP_018757771.1.
- 3-Oxotetradecanoyl-[acyl-carrier protein] + H+ + NADPH <-> (R)-3-Hydroxytetradecanoyl-[acyl-carrier protein] + NADP+ in the cytosol. 3-oxoacyl-[acyl-carrier-protein] reductase (n-C14:0) (EC 2.3.1.86), encoded by WP_018755452.1 or WP_018755738.1 or WP_018755924.1 or WP_018757910.1 or WP_018759568.1.
- (R)-3-Hydroxytetradecanoyl-[acyl-carrier protein] -> H2O + Trans-Tetradec-2-enoyl-[acyl-carrier protein] in the cytosol. 3-hydroxyacyl-[acyl-carrier-protein] dehydratase (n-C14:0) (EC 4.2.1.59), no gene assigned.
- H+ + NADPH + Trans-Tetradec-2-enoyl-[acyl-carrier protein] -> Myristoyl-ACP (n-C14:0ACP) + NADP+ in the cytosol. Enoyl-[acyl-carrier-protein] reductase (NADPH) (n-C14:0) (EC 2.3.1.86), no gene assigned.
- Acyl carrier protein + ATP + Decanoate (n-C10:0) -> AMP + Decanoyl-ACP (n-C10:0ACP) + Diphosphate in the cytosol. Acyl-[acyl-carrier-protein] synthetase  (n-C10:0) (EC 6.2.1.20), encoded by WP_026263720.1.
- Decanoyl-ACP (n-C10:0ACP) + H+ + Malonyl-[acyl-carrier protein] -> 3-Oxododecanoyl-[acyl-carrier protein] + Acyl carrier protein + CO2 in the cytosol. 3-oxoacyl-[acyl-carrier-protein] synthase (n-C12:0) (EC 2.3.1.86), encoded by WP_018757767.1 or WP_018757771.1.
- 3-Oxododecanoyl-[acyl-carrier protein] + H+ + NADPH <-> (R)-3-Hydroxydodecanoyl-[acyl-carrier protein] + NADP+ in the cytosol. 3-oxoacyl-[acyl-carrier-protein] reductase (n-C12:0) (EC 2.3.1.86), encoded by WP_018755452.1 or WP_018755738.1 or WP_018755924.1 or WP_018757910.1 or WP_018759568.1.
- (R)-3-Hydroxydodecanoyl-[acyl-carrier protein] -> H2O + Trans-Dodec-2-enoyl-[acyl-carrier protein] in the cytosol. 3-hydroxyacyl-[acyl-carrier-protein] dehydratase (n-C12:0) (EC 4.2.1.59), no gene assigned.
- H+ + NADPH + Trans-Dodec-2-enoyl-[acyl-carrier protein] -> Dodecanoyl-ACP (n-C12:0ACP) + NADP+ in the cytosol. Enoyl-[acyl-carrier-protein] reductase (NADPH) (n-C12:0) (EC 2.3.1.86), no gene assigned.
- Acyl carrier protein + ATP + Octanoate (n-C8:0) -> AMP + Octanoyl-ACP (n-C8:0ACP) + Diphosphate in the cytosol. Acyl-[acyl-carrier-protein] synthetase  (n-C8:0) (EC 6.2.1.), encoded by WP_026263720.1.
- 2 D-Alanine + ATP <-> ADP + D-Alanyl-D-alanine + H+ + Phosphate in the cytosol. D-alanine-D-alanine ligase (reversible) (EC 6.3.2.4), encoded by WP_018754586.1 or WP_018754902.1 or WP_018757332.1.
- D-Alanyl-D-alanine + ATP + UDP-N-acetylmuramoyl-L-alanyl-D-gamma-glutamyl-meso-2,6-diaminopimelate -> ADP + H+ + Phosphate + UDP-N-acetylmuramoyl-L-alanyl-D-glutamyl-meso-2,6-diaminopimeloyl-D-alanyl-D-alanine in the cytosol. UDP-N-acetylmuramoyl-L-alanyl-D-glutamyl-meso-2,6-diaminopimeloyl-D-alanyl-D-alanine synthetase (EC 6.3.2.10), encoded by WP_018756682.1.
- Undecaprenyl phosphate + UDP-N-acetylmuramoyl-L-alanyl-D-glutamyl-meso-2,6-diaminopimeloyl-D-alanyl-D-alanine -> Undecaprenyl-diphospho-N-acetylmuramoyl-L-alanyl-D-glutamyl-meso-2,6-diaminopimeloyl-D-alanyl-D-alanine + UMP in the cytosol. Phospho-N-acetylmuramoyl-pentapeptide-transferase (meso-2,6-diaminopimelate) (EC 2.7.8.13), encoded by WP_018756681.1.
- UDP-N-acetyl-D-glucosamine + Undecaprenyl-diphospho-N-acetylmuramoyl-L-alanyl-D-glutamyl-meso-2,6-diaminopimeloyl-D-alanyl-D-alanine -> H+ + Undecaprenyl-diphospho-N-acetylmuramoyl-(N-acetylglucosamine)-L-ala-D-glu-meso-2,6-diaminopimeloyl-D-ala-D-ala + UDP in the cytosol. UDP-N-acetylglucosamine-N-acetylmuramyl-(pentapeptide)pyrophosphoryl-undecaprenol N-acetylglucosamine transferase (EC 2.4.1.227), encoded by WP_018756678.1 or WP_018757552.1 or WP_018757750.1.
- Ethanolamine -> Acetaldehyde + Ammonium in the cytosol. Ethanolamine ammonia-lyase (EC 4.3.1.7), encoded by WP_018756960.1 and WP_018756961.1.
- H2O + Palmitoyl-CoA (n-C16:0CoA) -> CoA + H+ + Hexadecanoate (n-C16:0) in the cytosol. Fatty-acid-CoA thioesterase (hexadecanoate) (EC 3.1.2.22), encoded by WP_018755649.1.
- H2O + Octadecenoyl-CoA (n-C18:1CoA) -> CoA + H+ + Octadecenoate (n-C18:1) in the cytosol. Fatty-acid-CoA thioesterase (octadecenoate), no gene assigned.
- ATP [cytosol] + CoA [cytosol] + H+ [periplasm] + Tetradecanoate (n-C14:0) [periplasm] -> AMP [cytosol] + H+ [cytosol] + Diphosphate [cytosol] + Tetradecanoyl-CoA (n-C14:0CoA) [cytosol]. Fatty-acid-CoA ligase (tetradecanoate transport via vectoral Co-A coupling), no gene assigned.
- H2O + Tetradecanoyl-CoA (n-C14:0CoA) -> CoA + H+ + Tetradecanoate (n-C14:0) in the cytosol. Fatty-acid-CoA thioesterase (tetradecanoate) (EC 3.1.2.2), encoded by WP_018755649.1.
- ATP [cytosol] + CoA [cytosol] + H+ [periplasm] + Tetradecenoate (n-C14:1) [periplasm] -> AMP [cytosol] + H+ [cytosol] + Diphosphate [cytosol] + Tetradecenoyl-CoA (n-C14:1CoA) [cytosol]. Fatty-acid-CoA ligase (tetradecenoate transport via vectoral Co-A coupling), no gene assigned.
- H2O + Tetradecenoyl-CoA (n-C14:1CoA) -> CoA + H+ + Tetradecenoate (n-C14:1) in the cytosol. Fatty-acid-CoA thioesterase (tetradecenoate), no gene assigned.
- ATP [cytosol] + CoA [cytosol] + H+ [periplasm] + Hexadecenoate (n-C16:1) [periplasm] -> AMP [cytosol] + H+ [cytosol] + Hexadecenoyl-CoA (n-C16:1CoA) [cytosol] + Diphosphate [cytosol]. Fatty-acid-CoA ligase (hexadecenoate transport via vectoral Co-A coupling), no gene assigned.
- H2O + Hexadecenoyl-CoA (n-C16:1CoA) -> CoA + H+ + Hexadecenoate (n-C16:1) in the cytosol. Fatty-acid-CoA thioesterase (hexadecenoate), encoded by WP_018755649.1.
- Acetyl-CoA + D-Glucosamine 1-phosphate -> N-Acetyl-D-glucosamine 1-phosphate + CoA + H+ in the cytosol. Glucosamine-1-phosphate N-acetyltransferase (EC 2.3.1.157), encoded by WP_018759485.1.
- N-Acetyl-D-glucosamine 1-phosphate + H+ + UTP -> Diphosphate + UDP-N-acetyl-D-glucosamine in the cytosol. UDP-N-acetylglucosamine diphosphorylase (EC 2.7.7.23), encoded by WP_018756497.1 or WP_018759485.1.
- Phosphoenolpyruvate + UDP-N-acetyl-D-glucosamine -> Phosphate + UDP-N-acetyl-3-O-(1-carboxyvinyl)-D-glucosamine in the cytosol. UDP-N-acetylglucosamine 1-carboxyvinyltransferase (EC 2.5.1.7), encoded by WP_018754717.1 or WP_018756676.1 or WP_018759365.1.
- H+ + NADPH + UDP-N-acetyl-3-O-(1-carboxyvinyl)-D-glucosamine -> NADP+ + UDP-N-acetylmuramate in the cytosol. UDP-N-acetylenolpyruvoylglucosamine reductase (EC 1.3.1.98), encoded by WP_018756677.1.
- L-Alanine + ATP + UDP-N-acetylmuramate -> ADP + H+ + Phosphate + UDP-N-acetylmuramoyl-L-alanine in the cytosol. UDP-N-acetylmuramoyl-L-alanine synthetase (EC 6.3.2.8), encoded by WP_018757022.1.
- ATP + D-Glutamate + UDP-N-acetylmuramoyl-L-alanine -> ADP + H+ + Phosphate + UDP-N-acetylmuramoyl-L-alanyl-D-glutamate in the cytosol. UDP-N-acetylmuramoyl-L-alanyl-D-glutamate synthetase (EC 6.3.2.9), encoded by WP_018756680.1.
- Meso-2,6-Diaminoheptanedioate + ATP + UDP-N-acetylmuramoyl-L-alanyl-D-glutamate -> ADP + H+ + Phosphate + UDP-N-acetylmuramoyl-L-alanyl-D-gamma-glutamyl-meso-2,6-diaminopimelate in the cytosol. UDP-N-acetylmuramoyl-L-alanyl-D-glutamyl-meso-2,6-diaminopimelate synthetase (EC 6.3.2.13), encoded by WP_018756683.1.
- CTP + D-Glucose 1-phosphate + H+ <-> Diphosphate + CDP-glucose in the cytosol. Alpha-D-glucose cytidylyltransferase (EC 2.7.7.33), no gene assigned.
- CDP-glucose -> H2O + CDP-4-dehydro-6-deoxy-D-glucose in the cytosol. CDP glucose 4 6 dehydratase (EC 4.2.1.45), no gene assigned.
- H+ + NADH + CDP-4-dehydro-6-deoxy-D-glucose -> H2O + NAD+ + CDP-4-dehydro-3-6-dideoxy-D-glucose in the cytosol. CDP 4 dehydro 6 deoxyglucose reductase, no gene assigned.
- H+ + NADH + CDP-4-dehydro-3-6-dideoxy-D-glucose -> NAD+ + CDP-abequose in the cytosol. CDP abequose synthase, no gene assigned.
- CDP-abequose + Undecaprenyl diphosphate galactose-rhamnose-mannose -> CDP + H+ + Undecaprenyl diphosphate galactose-rhamnose-mannose-abequose in the cytosol. Abequosyl transferase, no gene assigned.
- Acetyl-CoA + Undecaprenyl diphosphate galactose-rhamnose-mannose-abequose -> CoA + Undecaprenyl diphosphate galactose-rhamnose-mannose-abequose-acetyl in the cytosol. O-antigen Acetyl-Transferase, no gene assigned.
- DTTP + D-Glucose 1-phosphate + H+ -> DTDPglucose + Diphosphate in the cytosol. Glucose-1-phosphate thymidylyltransferase (EC 2.7.7.24), encoded by WP_018758682.1.
- DTDPglucose -> DTDP-4-dehydro-6-deoxy-D-glucose + H2O in the cytosol. DTDPglucose 4,6-dehydratase (EC 4.2.1.46), encoded by WP_018756811.1 or WP_018758680.1.
- DTDP-4-dehydro-6-deoxy-D-glucose -> DTDP-4-dehydro-6-deoxy-L-mannose in the cytosol. DTDP-4-dehydrorhamnose 3,5-epimerase (EC 5.1.3.13), encoded by WP_018758681.1.
- DTDP-4-dehydro-6-deoxy-L-mannose + H+ + NADPH -> DTDP-L-rhamnose + NADP+ in the cytosol. DTDP-4-dehydrorhamnose reductase (EC 1.1.1.133), encoded by WP_018757586.1 or WP_040675708.1.
- DTDP-L-rhamnose + Undecaprenyl diphosphate galactose -> DTDP + H+ + Undecaprenyl diphosphate galactose-rhamnose in the cytosol. Rhamnosyl transferase, no gene assigned.
- GDP-D-mannose + Undecaprenyl diphosphate galactose-rhamnose -> GDP + H+ + Undecaprenyl diphosphate galactose-rhamnose-mannose in the cytosol. Mannosyl transferase, no gene assigned.
- D-Glucose 1-phosphate + H+ + UTP -> Diphosphate + UDPglucose in the cytosol. UTP-glucose-1-phosphate uridylyltransferase (irreversible) (EC 2.7.7.9), encoded by WP_018755687.1 or WP_018758698.1 or WP_018759523.1.
- H2O + 2 NAD+ + UDPglucose -> 3 H+ + 2 NADH + UDP-D-glucuronate in the cytosol. UDPglucose 6-dehydrogenase (EC 1.1.1.22), encoded by WP_018755699.1 or WP_018757575.1.
- D-Fructose 6-phosphate + L-Glutamine -> D-Glucosamine 6-phosphate + L-Glutamate in the cytosol. Glutamine-fructose-6-phosphate transaminase (EC 2.6.1.16), encoded by WP_018759848.1.
- D-Glucosamine 1-phosphate <-> D-Glucosamine 6-phosphate in the cytosol. Phosphoglucosamine mutase (EC 5.4.2.10), encoded by WP_018759847.1.
- D-Glutamate <-> L-Glutamate in the cytosol. Glutamate racemase (EC 5.1.1.3), encoded by WP_018759341.1 or WP_026263797.1.
- H2O + Two linked disacharide pentapeptide and tripeptide murein units (uncrosslinked, middle of chain) -> D-Alanine + Two linked disacharide tetrapeptide and tripeptide murein units (uncrosslinked, middle of chain) in the extracellular space. Murein D,D-carboxypeptidase (murein5p3p) (periplasm) (EC 3.4.16.4), encoded by WP_018755248.1.
- 2 Undecaprenyl-diphospho-N-acetylmuramoyl-(N-acetylglucosamine)-L-ala-D-glu-meso-2,6-diaminopimeloyl-D-ala-D-ala -> 2 H+ + Two linked disacharide pentapeptide murein units (uncrosslinked, middle of chain) + 2 Undecaprenyl diphosphate in the extracellular space. Murein polymerizing transglycosylase, encoded by WP_018755598.1.
- Two linked disacharide pentapeptide murein units (uncrosslinked, middle of chain) -> D-Alanine + Two disacharide linked murein units, pentapeptide crosslinked tetrapeptide (A2pm->D-ala) (middle of chain) in the extracellular space. Murein crosslinking transpeptidase 1A:(A2pm->D-ala) (periplasm), encoded by WP_018755598.1.
- H2O + Two disacharide linked murein units, pentapeptide crosslinked tetrapeptide (A2pm->D-ala) (middle of chain) -> D-Alanine + Two disacharide linked murein units, tetrapeptide corsslinked tetrapeptide (A2pm->D-ala) (middle of chain) in the extracellular space. Murein D,D-carboxypeptidase (murein5px4p) (periplasm) (EC 3.4.16.4), encoded by WP_018755248.1.
- Two linked disacharide pentapeptide murein units (uncrosslinked, middle of chain) -> D-Alanyl-D-alanine + Two disacharide linked murein units, pentapeptide corsslinked tripeptide (A2pm->A2pm) (middle of chain) in the extracellular space. Murein crosslinking transpeptidase 1B:(A2pm->A2pm) (periplasm), encoded by WP_018755598.1.
- H2O + Two linked disacharide pentapeptide murein units (uncrosslinked, middle of chain) -> D-Alanine + Two linked disacharide pentapeptide and tetrapeptide murein units (uncrosslinked, middle of chain) in the extracellular space. Murein D,D-carboxypeptidase (murein5p5p) (periplasm) (EC 3.4.16.4), encoded by WP_018755248.1.
- H2O + Two linked disacharide pentapeptide and tetrapeptide murein units (uncrosslinked, middle of chain) -> D-Alanine + Two linked disacharide tetrapeptide murein units (uncrosslinked, middle of chain) in the extracellular space. Murein D,D-carboxypeptidase (murein5p4p) (periplasm) (EC 3.4.16.4), encoded by WP_018755248.1.
- Two linked disacharide pentapeptide murein units (uncrosslinked, middle of chain) + Undecaprenyl-diphospho-N-acetylmuramoyl-(N-acetylglucosamine)-L-ala-D-glu-meso-2,6-diaminopimeloyl-D-ala-D-ala -> H+ + Three linked disacharide pentapeptide murein units (uncrosslinked, middle of chain) + Undecaprenyl diphosphate in the extracellular space. Murein polymerizing transglycosylase 2 (three linked units), encoded by WP_018755598.1.
- Three linked disacharide pentapeptide murein units (uncrosslinked, middle of chain) -> 2 D-Alanine + Three disacharide linked murein units (pentapeptide crosslinked tetrapeptide (A2pm->D-ala) tetrapeptide corsslinked tetrapeptide (A2pm->D-ala)) (middle of chain) in the extracellular space. Murein crosslinking transpeptidase 1A:(A2pm->D-ala) (periplasm), encoded by WP_018755598.1.
- H2O + Three disacharide linked murein units (pentapeptide crosslinked tetrapeptide (A2pm->D-ala) tetrapeptide corsslinked tetrapeptide (A2pm->D-ala)) (middle of chain) -> D-Alanine + Three disacharide linked murein units (tetrapeptide crosslinked tetrapeptide (A2pm->D-ala) & tetrapeptide corsslinked tetrapeptide (A2pm->D-ala)) (middle of chain) in the extracellular space. Murein D,D-carboxypeptidase (murein5px4px4p) (periplasm) (EC 3.4.16.4), encoded by WP_018755248.1.
- H2O + Undecaprenyl diphosphate -> H+ + Phosphate + Undecaprenyl phosphate in the cytosol. Undecaprenyl-diphosphatase, encoded by WP_018756116.1 or WP_018756274.1 or WP_018757926.1.
- 2 H+ + Undecaprenyl phosphate + UDPgalactose -> UMP + Undecaprenyl diphosphate galactose in the cytosol. Undecaprenol-phosphate galactosephosphotransferase, no gene assigned.
- Undecaprenyl phosphate [extracellular space] -> Undecaprenyl phosphate [cytosol]. Undecaprenyl phosphate transport (external to cytoplasm), no gene assigned.
- GDP-D-mannose + H2O -> GDP + H+ + D-Mannose in the cytosol. GDP-mannose mannosyl hydrolase, encoded by WP_018759173.1.
- GDP-D-mannose + H2O -> GMP + 2 H+ + D-Mannose 1-phosphate in the cytosol. GDP-mannose phyrophosphatase (EC 3.6.1.21), encoded by WP_018758534.1.
- GDP + H+ + D-Mannose 1-phosphate -> GDP-D-mannose + Phosphate in the cytosol. Mannose-1-phosphate guanylyltransferase (GDP) (EC 2.7.7.22), encoded by WP_018755698.1 or WP_018759822.1.

Subsystem: Cell Envelope Biosynthesis